# Autophagy - other - Brugia malayi (filaria)
KEGG pathway bmy04136
Organism: Brugia malayi (filaria) (Eukaryotes > Animals > other Ecdysozoa > Nematodes)
Derived from the reference map by orthology, which does not show that the pathway is active here.
Only part of this genome's gene assignments is listed here.
Class: Cellular Processes > Transport and catabolism

Autophagy is a degradative pathway for the removal of cytoplasmic materials in eukaryotic cells, and is characterized by the formation of a double-membrane structure called the autophagosome, either in a housekeeping capacity or during stress and senescence. The process of autophagy could be divided into several stages: induction, vesicle nucleation, elongation and closure, and fusion and digestion. Most essential autophagic machineries are conserved throughout eukaryotes (see map04140 for animals and map04138 for fungi). This map is for other eukaryotes including plants and protists, where autophagy related genes (ATGs) play similar roles in the life cycle. However, autophagy has been relatively less studied in lower eukaryotes.

[Interactions and regulation (reference wiring, genes placed by orthology)]
- Bma-daf-15 binds Bm1727.
- Bm1727 binds Bma-mlst-8.
- The complex of Bma-daf-15 + Bm1727 + Bma-mlst-8 inhibits the complex of Bma-unc-51 + Bma-atg-13 + Bma-epg-9 by phosphorylation.
- The complex of Bma-daf-15 + Bm1727 + Bma-mlst-8 activates Bma-ppfr-4.
- Bma-ppfr-4 activates Bm9899/Bma-let-92.
- Bm9899/Bma-let-92 inhibits the complex of Bma-unc-51 + Bma-atg-13 + Bma-epg-9 by dephosphorylation.
- Bma-unc-51 activates Bma-atg-13.
- Bma-atg-13 binds Bma-epg-9.
- Bma-vps-34 activates 1-Phosphatidyl-D-myo-inositol by phosphorylation.
- Bma-atg-10 activates Bma-lgg-3.
- Bma-atg-5 binds Bma-lgg-3.
- Bm4834 binds the complex of Bma-lgg-3 + Bma-atg-5.
- The complex of Bm4834 + Bma-lgg-3 + Bma-atg-5 indirectly activates Bma-lgg-1.
- The complex of Bm4834 + Bma-lgg-3 + Bma-atg-5 activates Bma-atg-3.
- Bma-atg-3 activates Bma-lgg-1.
- Bma-atg-4.1 activates Bma-lgg-1.
- Bma-atg-4.1 inhibits the complex of Bma-lgg-1 + Phosphatidylethanolamine.
- Bma-atg-7 activates Bma-lgg-3 and Bma-lgg-1.

[Genes]
- Bma-vps-34 (BM_BM1685): Phosphatidylinositol 3- and 4-kinase family protein [K00914; EC 2.7.1.137]
- Bma-let-92 (BM_BM13713): Uncharacterized protein [K04382; EC 3.1.3.16]
- Bm9899 (BM_BM9899): Uncharacterized protein [K04382; EC 3.1.3.16]
- Bm1727 (BM_BM1727): Uncharacterized protein [K07203; EC 2.7.11.1]
- Bma-daf-15 (BM_BM2128): uncharacterized protein [K07204]
- Bma-mlst-8 (BM_BM2147): Uncharacterized protein [K08266]
- Bma-unc-51 (BM_BM6939): Uncharacterized protein [K08269; EC 2.7.11.1]
- Bma-atg-13 (BM_BM3029): autophagy-related protein 13 [K08331]
- Bma-vps-15 (BM_BM7590): phosphoinositide-3-kinase, regulatory subunit 4 [K08333; EC 2.7.11.1]
- Bma-bec-1 (BM_BM5850): beclin [K08334]
- Bma-lgg-3 (BM_BM1763): ubiquitin-like protein ATG12 [K08336]
- Bma-atg-7 (BM_BM5110): ubiquitin-like modifier-activating enzyme ATG7 [K08337]
- Bma-atg-5 (BM_BM7055): autophagy-related protein 5 [K08339]
- Bma-lgg-1 (BM_BM445): GABA(A) receptor-associated protein [K08341]
- Bma-atg-4.1 (BM_BM7170): Peptidase family C54 containing protein [K08342; EC 3.4.22.-]
- Bma-atg-3 (BM_BM14006): ubiquitin-like-conjugating enzyme ATG3 [K08343]
- Bma-ppfr-4 (BM_BM7084): immunoglobulin-binding protein 1 [K17606]
- Bma-atg-10 (BM_BM3053): ubiquitin-like-conjugating enzyme ATG10 [K17888]
- Bm4834 (BM_BM4834): autophagy-related protein 16-1 [K17890]
- Bma-atg-2 (BM_BM5074): autophagy-related protein 2 [K17906]
- Bma-atg-9 (BM_BM12287): autophagy-related protein 9 [K17907]
- Bma-atg-18 (BM_BM4000): autophagy-related protein 18 [K17908]
- Bma-epg-9 (BM_BM7014): autophagy-related protein 101 [K19730]
